Isoprenoid biosynthesis in Bosea vaviloviae Vaf18

Genome GCF_001741865.1 (Alphaproteobacteria); 13 of 18 orthologous groups present.

- GlpA, Glycerol-3-phosphate dehydrogenase (COG0578; EC 1.1.5.3): BHK69_RS06400 (WP_069689367.1, 512 aa), BHK69_RS23265 (WP_069692175.1, 508 aa)
- GpsA, Glycerol-3-phosphate dehydrogenase (COG0240; EC 1.1.1.94): BHK69_RS02040 (WP_069688658.1, 332 aa)
- DAK1, Dihydroxyacetone kinase (COG2376; EC 2.7.1.29;EC 2.7.1.121): BHK69_RS14310 (WP_069690683.1, 200 aa), BHK69_RS14335 (WP_069690688.1, 328 aa)
- GldA, Glycerol dehydrogenase (COG0371; EC 1.1.1.6): BHK69_RS07190 (WP_069689498.1, 363 aa), BHK69_RS30500 (WP_069694226.1, 363 aa)
- HMG1, Hydroxymethylglutaryl-CoA reductase (COG1257; EC 1.1.1.34): BHK69_RS25795 (WP_069692599.1, 426 aa)
- LldD, Isopentenyl-diphosphate delta-isomerase (COG1304; EC 5.3.3.2): BHK69_RS05280 (WP_069689191.1, 381 aa), BHK69_RS17470 (WP_069691209.1, 382 aa), BHK69_RS25415 (WP_069692537.1, 381 aa)
- Dxr, 1-deoxy-D-xylulose 5-phosphate reductoisomerase (COG0743; EC 1.1.1.267): BHK69_RS20220 (WP_069691664.1, 384 aa)
- IspA, Geranylgeranyl pyrophosphate synthase (COG0142; EC 2.5.1.10): BHK69_RS00770 (WP_244548367.1, 316 aa), BHK69_RS11215 (WP_069690175.1, 342 aa)
- IspD, 2-C-methyl-D-erythritol 4-phosphate cytidylyltransferase (COG1211; EC 2.7.7.60): BHK69_RS19520 (WP_244548250.1, 398 aa)
- IspE, 4-diphosphocytidyl-2-C-methyl-D-erythritol 2-phosphate synthase (COG1947; EC 2.7.1.148): BHK69_RS11205 (WP_069690173.1, 335 aa)
- IspF, 2-C-methyl-D-erythritol 2,4-cyclodiphosphate synthase (COG0245; EC 4.6.1.12): BHK69_RS19520 (WP_244548250.1, 398 aa)
- IspG, 4-hydroxy-3-methylbut-2-enyl diphosphate synthase IspG/GcpE (COG0821; EC 1.17.7.1;EC 1.17.7.3): BHK69_RS03085 (WP_069688827.1, 424 aa)
- IspH, 4-Hydroxy-3-methylbut-2-enyl diphosphate reductase IspH (COG0761; EC 1.17.7.4): BHK69_RS10940 (WP_244548467.1, 322 aa)
Not found in this genome: PksG (COG3425), ERG12 (COG1577), ERG8 (COG3890), MVD1 (COG3407), Idi (COG1443)
